L-valine biosynthesis in Niallia endozanthoxylica

Class: Amino-acid biosynthesis. Proteins placed by automatic annotation (unreviewed entries).

Sub-pathway: L-valine from pyruvate
Step 1 of 4: acetolactate synthase (EC 2.2.1.6). Genes: ilvN (F4V44_13795, A0A5J5HQD7), ilvB (F4V44_13800, A0A5J5HRA4)
  2 pyruvate + H(+) = (2S)-2-acetolactate + CO2 [RHEA:25249]
Step 2 of 4: ketol-acid reductoisomerase (NADP(+)) (EC 1.1.1.86); ketol-acid reductoisomerase [NAD(P)(+)] (EC 1.1.1.383). Genes: ilvC (F4V44_13790, A0A5J5HQG0)
  (2R)-2,3-dihydroxy-3-methylbutanoate + NADP(+) = (2S)-2-acetolactate + NADPH + H(+) [RHEA:22068]
  (2R,3R)-2,3-dihydroxy-3-methylpentanoate + NADP(+) = (S)-2-ethyl-2-hydroxy-3-oxobutanoate + NADPH + H(+) [RHEA:13493]
Step 3 of 4: dihydroxy-acid dehydratase (EC 4.2.1.9). Genes: ilvD (F4V44_21560, A0A5J5HC32)
  (2R)-2,3-dihydroxy-3-methylbutanoate = 3-methyl-2-oxobutanoate + H2O [RHEA:24809]
  (2R,3R)-2,3-dihydroxy-3-methylpentanoate = (S)-3-methyl-2-oxopentanoate + H2O [RHEA:27694]
Step 4 of 4: branched-chain-amino-acid transaminase (EC 2.6.1.42). Genes: F4V44_25970 (A0A5J5GW58)
  L-isoleucine + 2-oxoglutarate = (S)-3-methyl-2-oxopentanoate + L-glutamate [RHEA:24801]
  L-leucine + 2-oxoglutarate = 4-methyl-2-oxopentanoate + L-glutamate [RHEA:18321]
  L-valine + 2-oxoglutarate = 3-methyl-2-oxobutanoate + L-glutamate [RHEA:24813]
Step 4 of 4: branched-chain-amino-acid transaminase (EC 2.6.1.42). Genes: F4V44_07540 (A0A5J5HX42)
  L-valine + 2-oxoglutarate = 3-methyl-2-oxobutanoate + L-glutamate [RHEA:24813]
  L-isoleucine + 2-oxoglutarate = (S)-3-methyl-2-oxopentanoate + L-glutamate [RHEA:24801]
  L-leucine + 2-oxoglutarate = 4-methyl-2-oxopentanoate + L-glutamate [RHEA:18321]
